Organism: Novosphingobium subterraneum. Proteins placed by automatic annotation (unreviewed entries).

Sub-pathway: alpha-ribazole from 5,6-dimethylbenzimidazole
Step 1 of 2: nicotinate-nucleotide--dimethylbenzimidazole phosphoribosyltransferase (EC 2.4.2.21). Genes: cobT (NJ75_00030, A0A0B9A1T6)
  5,6-dimethylbenzimidazole + nicotinate beta-D-ribonucleotide = alpha-ribazole 5'-phosphate + nicotinate + H(+) [RHEA:11196]

Pathway: alpha-ribazole biosynthesis (nucleoside biosynthesis) in Novosphingobium subterraneum.
